Fatty acid metabolism in Cryptococcus neoformans
Subsystem of Cryptococcus neoformans var. grubii H99 (sysyboom/iCNG99), a genome-scale metabolic model of Cryptococcus neoformans. It holds 3 reactions.

1. 3-Oxostearoyl-[acp]+NADPH+H+<=>(R)-3-Hydroxyoctadecanoyl-[acp]+NADP+ (R07763_c), EC 1.1.1.100
   NADPH + H+ + 3-Oxostearoyl-[acp] ⇌ NADP+ + (3R)-3-Hydroxyoctadecanoyl-[acyl-carrier protein]  (cytoplasm)
   Note: biomassgapfill

2. (R)-3-Hydroxyoctadecanoyl-[acp]<=>(2E)-Octadecenoyl-[acp]+H2O (R07764_c), EC 4.2.1.59
   (3R)-3-Hydroxyoctadecanoyl-[acyl-carrier protein] ⇌ H2O + (2E)-Octadecenoyl-[acp]  (cytoplasm)
   Note: biomassgapfill

3. (2E)-Octadecenoyl-[acp]+NADH+H+<=>Octadecanoyl-[acyl-carrierprotein]+NAD+ (R07765_c), EC 1.3.1.9
   NADH + H+ + (2E)-Octadecenoyl-[acp] → Octadecanoyl-[acyl-carrier protein] + NAD+  (cytoplasm)
   Note: biomassgapfill